Pathway: Bacterial chemotaxis - Haematospirillum jordaniae
KEGG pathway hjo02030
Organism: Haematospirillum jordaniae (Prokaryotes > Bacteria > Alphaproteobacteria > Haematospirillum)
Projected from a reference pathway through KEGG orthologs, so not all of it need apply to this organism.
Class: Cellular Processes > Cell motility

Interactions and regulation (reference wiring, genes placed by orthology)
- AY555_09600 [cheA] activates AY555_00120 [cheY]/AY555_00735 [cheY]/AY555_09595 [cheY] and AY555_09590 [cheB] by phosphorylation.
- AY555_09590 [cheB] activates and inhibits AY555_00320 [mcp] group (AY555_00320 [mcp], AY555_04365 [mcp], AY555_05275 [mcp], AY555_05295 [mcp], AY555_05300 [mcp], AY555_05550 [mcp], AY555_06295 [mcp], AY555_09640 [mcp], AY555_09710 [mcp], AY555_10400 [mcp]) by demethylation.
- AY555_00320 [mcp] group activates the complex of AY555_07230 [cheW] + AY555_09600 [cheA].
- AY555_00120 [cheY]/AY555_00735 [cheY]/AY555_09595 [cheY] acts indirectly on the complex of AY555_02360 [fliN]/AY555_09355 [fliN] + AY555_00135 [fliM] + AY555_09345 [fliG].
- The complex of AY555_02360 [fliN]/AY555_09355 [fliN] + AY555_00135 [fliM] + AY555_09345 [fliG] acts indirectly on the complex of AY555_08030 [motA]/AY555_08250 [motA]/AY555_09360 [motA] + AY555_00105 [motB]/AY555_08025 [motB]/AY555_08245 [motB].
- AY555_09585 [cheR] activates and inhibits AY555_00320 [mcp] group by methylation.
- AY555_00115 [cheZ]/AY555_00375 [cheZ] inhibits AY555_00120 [cheY]/AY555_00735 [cheY]/AY555_09595 [cheY] by dephosphorylation.
- AY555_02360 [fliN]/AY555_09355 [fliN] inhibits AY555_00120 [cheY]/AY555_00735 [cheY]/AY555_09595 [cheY] by dephosphorylation.

Genes
- AY555_00320: hypothetical protein [K03406]
- AY555_04365: hypothetical protein [K03406]
- AY555_05275: hypothetical protein [K03406]
- AY555_05295: hypothetical protein [K03406]
- AY555_05300: hypothetical protein [K03406]
- AY555_05550: hypothetical protein [K03406]
- AY555_06295: hypothetical protein [K03406]
- AY555_09640: hypothetical protein [K03406]
- AY555_09710: hypothetical protein [K03406]
- AY555_10400: hypothetical protein [K03406]
- AY555_09600: ATPase [K03407; EC 2.7.13.3]
- AY555_07230: chemotaxis protein CheW [K03408]
- AY555_00120: two-component system response regulator [K03413]
- AY555_00735: two-component system response regulator [K03413]
- AY555_09595: two-component system response regulator [K03413]
- AY555_00115: chemotaxis protein CheZ [K03414]
- AY555_00375: hypothetical protein [K03414]
- AY555_09590: chemotaxis response regulator protein-glutamate methylesterase [K03412; EC 3.1.1.61, 3.5.1.44]
- AY555_09585: chemotaxis protein CheR [K00575; EC 2.1.1.80]
- AY555_09345: flagellar motor switch protein FliG [K02410]
- AY555_00135: flagellar motor switch protein FliM [K02416]
- AY555_02360: flagellar motor switch protein FliN [K02417]
- AY555_09355: flagellar motor switch protein FliN [K02417]
- AY555_08030: flagellar motor stator protein MotA [K02556]
- AY555_08250: flagellar motor protein MotA [K02556]
- AY555_09360: hypothetical protein [K02556]
- AY555_00105: hypothetical protein [K02557]
- AY555_08025: hypothetical protein [K02557]
- AY555_08245: hypothetical protein [K02557]
